Glutathione metabolism in Bacillus pseudofirmus OF4
Subsystem of AGORA2 Bacillus pseudofirmus OF4, a genome-scale metabolic model of Bacillus pseudofirmus OF4, version 2.01. It holds 5 reactions and 8 genes.

- L-cysteinylglycine + H2O => L-cysteine + Glycine in the cytosol. Alanyl Aminopeptidase (Cys-Gly) (EC 3.4.11.1, 3.4.11.2, 3.4.11.23, 3.4.13.-, 3.4.13.18), encoded by g.1270.peg.854 or g.1270.peg.4074 or g.1270.peg.2507 or g.1270.peg.1649.
- 5-oxoprolinate + ATP + 2 H2O => ADP + L-glutamate + H+ + phosphate in the cytosol. 5-Oxoproline Amidohydrolase (ATP-Hydrolysing) (Ir) (EC 3.5.2.9), encoded by g.1270.peg.2781 or g.1270.peg.378.
- L-3-Cyanoalanine + L-glutamate + H+ <=> gamma-Glutamyl-beta-cyanoalanine + H2O in the cytosol. (5-Glutamyl)-peptide:amino-acid 5-glutamyltransferase (EC 2.3.2.2), encoded by g.1270.peg.1634 or g.1270.peg.951.
- L-3-Cyanoalanine + L-glutamate + 2 H+ => gamma-Glutamyl-3-aminopropiononitrile + CO2 + H2O in the cytosol. (5-Glutamyl)-peptide:amino-acid 5-glutamyltransferase (EC 2.3.2.2), encoded by g.1270.peg.951 or g.1270.peg.1634.
- L-cysteinylglycine + L-glutamate => Reduced glutathione + H2O in the cytosol. Gamma-glutamyltransferase (EC 2.3.2.2), encoded by g.1270.peg.1634 or g.1270.peg.951.